# Vesicle trafficking > endocytic trafficking > ESCRT-mediated sorting > ESCRT-II complex

Organism: Zea mays
Source: MapMan bin assignment (PLAZA 5.0)

Vesicle trafficking > endocytic trafficking > ESCRT-mediated sorting > ESCRT-II complex > component VPS22 (1):
LOC100216977

Vesicle trafficking > endocytic trafficking > ESCRT-mediated sorting > ESCRT-II complex > component VPS25 (1):
LOC100283903

Vesicle trafficking > endocytic trafficking > ESCRT-mediated sorting > ESCRT-II complex > component VPS36 (2):
- LOC100191871 (uncharacterized LOC100191871)
- LOC103651086 (vacuolar protein sorting-associated protein 36)

Identifier: 22.4.1.2
Parent bin: Vesicle trafficking > endocytic trafficking > ESCRT-mediated sorting
Child terms with annotated genes: Vesicle trafficking > endocytic trafficking > ESCRT-mediated sorting > ESCRT-II complex > component VPS22 (1); Vesicle trafficking > endocytic trafficking > ESCRT-mediated sorting > ESCRT-II complex > component VPS25 (1); Vesicle trafficking > endocytic trafficking > ESCRT-mediated sorting > ESCRT-II complex > component VPS36 (2)
